A KEGG organism pathway
Organism: Turicibacter sanguinis (Prokaryotes > Bacteria > other Bacillota > Turicibacter)
Projected from a reference pathway through KEGG orthologs, so not all of it need apply to this organism.

## Reaction sequence 1 (genes listed for only part of it)
1) L-Aspartate => 4-Phospho-L-aspartate. ATP + L-Aspartate <=> ADP + 4-Phospho-L-aspartate (R00480, EC 2.7.2.4). Catalysed by aspartate kinase: HLK68_07815, HLK68_13120.
2) 4-Phospho-L-aspartate => L-Aspartate 4-semialdehyde. L-Aspartate 4-semialdehyde + Orthophosphate + NADP+ <=> 4-Phospho-L-aspartate + NADPH + H+ (R02291, EC 1.2.1.11). Catalysed by aspartate-semialdehyde dehydrogenase: HLK68_07820, HLK68_13125.
3) L-Aspartate 4-semialdehyde <=> L-Homoserine. Reaction R01773 or R01775. No gene is listed for this step.
4) L-Homoserine => O-Phospho-L-homoserine. ATP + L-Homoserine <=> ADP + O-Phospho-L-homoserine (R01771, EC 2.7.1.39). Catalysed by homoserine kinase type II: HLK68_10130.
5) O-Phospho-L-homoserine => L-Threonine. Reaction R01466. No gene is listed for this step.

## Further reactions
- Glycine <=> L-Serine. 5,10-Methylenetetrahydrofolate + Glycine + H2O <=> Tetrahydrofolate + L-Serine (R00945, EC 2.1.2.1). Catalysed by glycine hydroxymethyltransferase: HLK68_05265.
- L-Serine => Pyruvate. L-Serine <=> Pyruvate + Ammonia (R00220, EC 4.3.1.17, 4.3.1.19). Catalysed by L-serine dehydratase: HLK68_02775; threonine dehydratase: HLK68_05460.
- L-Threonine <=> Glycine. L-Threonine <=> Glycine + Acetaldehyde (R00751, EC 4.1.2.48). Catalysed by threonine aldolase: HLK68_08610, HLK68_11285.
- Glycine <=> Glyoxylate. Glycine + 2-Oxoglutarate <=> Glyoxylate + L-Glutamate (R00372, EC 2.6.1.44). Catalysed by alanine-glyoxylate transaminase / (R)-3-amino-2-methylpropionate-pyruvate transaminase: HLK68_00345.
- Glycine <=> L-Allothreonine. L-Allothreonine <=> Glycine + Acetaldehyde (R06171, EC 4.1.2.48). Catalysed by threonine aldolase: HLK68_08610, HLK68_11285.
- L-Threonine => 2-Oxobutanoate. L-Threonine <=> 2-Oxobutanoate + Ammonia (R00996, EC 4.3.1.19). Catalysed by threonine dehydratase: HLK68_05460.
- D-Glycerate => 2-Phospho-D-glycerate. D-Glycerate + ATP <=> 2-Phospho-D-glycerate + ADP (R08572, EC 2.7.1.165). Catalysed by glycerate 2-kinase: HLK68_10350.
- 2-Phospho-D-glycerate <=> 3-Phospho-D-glycerate (R01518, EC 5.4.2.11, 5.4.2.12). Catalysed by 2,3-bisphosphoglycerate-dependent phosphoglycerate mutase: gpmA (HLK68_04855); 2,3-bisphosphoglycerate-independent phosphoglycerate mutase: HLK68_06975; 2,3-bisphosphoglycerate-independent phosphoglycerate mutase: HLK68_07645.

This pathway is Glycine, serine and threonine metabolism - Turicibacter sanguinis.
KEGG pathway tsg00260
Class: Metabolism > Amino acid metabolism

Serine is derived from 3-phospho-D-glycerate, an intermediate of glycolysis, and glycine is derived from serine. Threonine is an essential amino acid, which animals cannot synthesize. In bacteria and plants, threonine is derived from aspartate.
